MapMan bin: RNA biosynthesis > DNA-dependent RNA polymerase (Pol) complexes > Pol I-V shared regulatory components > subunit 7
Species: Amborella trichopoda
Database: MapMan bin assignment (PLAZA 5.0)
Identifier: 15.1.6.5
Parent bin: RNA biosynthesis > DNA-dependent RNA polymerase (Pol) complexes > Pol I-V shared regulatory components

Genes assigned to this bin (1):
- ATR0665G044
